A KEGG organism pathway
Organism: Legionella adelaidensis (Prokaryotes > Bacteria > other Gammaproteobacteria > Legionella)
The steps and any description are KEGG's general ones. This genome's genes are matched to them by orthology.

Reaction sequence 1 (genes listed for only part of it)
1) Acetyl-CoA <=> Acetoacetyl-CoA. 2 Acetyl-CoA <=> CoA + Acetoacetyl-CoA (R00238, EC 2.3.1.9). Catalysed by acetyl-CoA C-acetyltransferase: NCTC12735_01028, paaJ (NCTC12735_01381).
2) Acetoacetyl-CoA + Acetyl-CoA => (S)-3-Hydroxy-3-methylglutaryl-CoA. Reaction R01978. No gene is listed for this step.
3) (S)-3-Hydroxy-3-methylglutaryl-CoA => Acetoacetate + Acetyl-CoA. (S)-3-Hydroxy-3-methylglutaryl-CoA <=> Acetyl-CoA + Acetoacetate (R01360, EC 4.1.3.4). Catalysed by hydroxymethylglutaryl-CoA lyase: leuA (NCTC12735_01376).
4) Acetoacetate <=> (R)-3-Hydroxybutanoate. (R)-3-Hydroxybutanoate + NAD+ <=> Acetoacetate + NADH + H+ (R01361, EC 1.1.1.30). Catalysed by 3-hydroxybutyrate dehydrogenase: bdhA (NCTC12735_00964).
5) From the product of step 3: Acetoacetate => Acetone. Acetoacetate <=> Acetone + CO2 (R01366, EC 4.1.1.4). Catalysed by acetoacetate decarboxylase: adc (NCTC12735_00965).

Further reactions
* Succinate semialdehyde => Succinate. Succinate semialdehyde + NAD+ + H2O <=> Succinate + NADH + H+ (R00713, EC 1.2.1.16). Catalysed by succinate-semialdehyde dehydrogenase / glutarate-semialdehyde dehydrogenase: sad (NCTC12735_01013).
* Succinate semialdehyde => Succinate. Succinate semialdehyde + NADP+ + H2O <=> Succinate + NADPH + H+ (R00714, EC 1.2.1.16, 1.2.1.79). Catalysed by succinate-semialdehyde dehydrogenase / glutarate-semialdehyde dehydrogenase: sad.
* Acetoacetate => Acetoacetyl-CoA. ATP + Acetoacetate + CoA <=> AMP + Diphosphate + Acetoacetyl-CoA (R01357, EC 6.2.1.16). Catalysed by acetoacetyl-CoA synthetase: acsA (NCTC12735_01375).
* Succinate <=> Fumarate. Quinone + Succinate <=> Hydroquinone + Fumarate (R02164, EC 1.3.5.1). Catalysed by succinate dehydrogenase flavoprotein subunit: sdhA (NCTC12735_01899); succinate dehydrogenase iron-sulfur subunit: sdhB (NCTC12735_01900); succinate dehydrogenase cytochrome b subunit: sdhC (NCTC12735_01897); succinate dehydrogenase membrane anchor subunit: sdhD (NCTC12735_01898).
* Pyruvate => (S)-2-Acetolactate. (S)-2-Acetolactate + CO2 <=> 2 Pyruvate (R00226, EC 2.2.1.6). Catalysed by acetolactate synthase I/II/III large subunit: budB (NCTC12735_00386).
* (S)-2-Acetolactate => (R)-Acetoin. (S)-2-Acetolactate <=> (R)-Acetoin + CO2 (R02948, EC 4.1.1.5). Catalysed by acetolactate decarboxylase: aldB (NCTC12735_00385).
* Crotonoyl-CoA <=> (S)-3-Hydroxybutanoyl-CoA. (S)-3-Hydroxybutanoyl-CoA <=> Crotonoyl-CoA + H2O (R03026, EC 4.2.1.150, 4.2.1.17). Catalysed by short-chain-enoyl-CoA hydratase: paaF (NCTC12735_01154); 3-hydroxyacyl-CoA dehydrogenase / enoyl-CoA hydratase / 3-hydroxybutyryl-CoA epimerase: yfcX (NCTC12735_01027).
* (S)-3-Hydroxybutanoyl-CoA <=> Acetoacetyl-CoA. (S)-3-Hydroxybutanoyl-CoA + NAD+ <=> Acetoacetyl-CoA + NADH + H+ (R01975, EC 1.1.1.35). Catalysed by 3-hydroxyacyl-CoA dehydrogenase / enoyl-CoA hydratase / 3-hydroxybutyryl-CoA epimerase: yfcX; 3-hydroxyacyl-CoA dehydrogenase: NCTC12735_00913.
* (S)-3-Hydroxybutanoyl-CoA <=> (R)-3-Hydroxybutanoyl-CoA (R03276, EC 5.1.2.3). Catalysed by 3-hydroxyacyl-CoA dehydrogenase / enoyl-CoA hydratase / 3-hydroxybutyryl-CoA epimerase: yfcX.
* (R)-3-Hydroxybutanoyl-CoA <=> Acetoacetyl-CoA. (R)-3-Hydroxybutanoyl-CoA + NADP+ <=> Acetoacetyl-CoA + NADPH + H+ (R01977, EC 1.1.1.36). Catalysed by acetoacetyl-CoA reductase: fabG_4 (NCTC12735_01920), fabG_5 (NCTC12735_01921).
* (R)-3-Hydroxybutanoyl-CoA <=> Poly-beta-hydroxybutyrate. n (R)-3-Hydroxybutanoyl-CoA <=> Poly-beta-hydroxybutyrate + n CoA (R04254, EC 2.3.1.304). Catalysed by poly[(R)-3-hydroxyalkanoate] polymerase subunit PhaC: phbC_1 (NCTC12735_00523), phbC_2 (NCTC12735_01924).

This pathway is Butanoate metabolism - Legionella adelaidensis.
KEGG pathway ladl00650
Class: Metabolism > Carbohydrate metabolism
